LPS lipid A biosynthesis in Anaerobacterium chartisolvens

Class: Bacterial outer membrane biogenesis. Proteins placed by automatic annotation (unreviewed entries).

Member: glucosamine-1-phosphate N-acetyltransferase (EC 2.3.1.157); UDP-N-acetylglucosamine diphosphorylase (EC 2.7.7.23). Genes: glmU (DFR58_105186, A0A369BA73)
  alpha-D-glucosamine 1-phosphate + acetyl-CoA = N-acetyl-alpha-D-glucosamine 1-phosphate + CoA + H(+) [RHEA:13725]
  N-acetyl-alpha-D-glucosamine 1-phosphate + UTP + H(+) = UDP-N-acetyl-alpha-D-glucosamine + diphosphate [RHEA:13509]
